L-lysine biosynthesis via AAA pathway in Winogradskyella jejuensis

Class: Amino-acid biosynthesis. Proteins placed by automatic annotation (unreviewed entries).

Sub-pathway: L-lysine from L-alpha-aminoadipate (fungal route)
Step 3 of 3: saccharopine dehydrogenase (NAD(+), L-lysine-forming) (EC 1.5.1.7). Genes: SAMN05444148_0284 (A0A1M5KBM3)
  L-saccharopine + NAD(+) + H2O = L-lysine + 2-oxoglutarate + NADH + H(+) [RHEA:12440]
